Other types of O-glycan biosynthesis - Brachybacterium ginsengisoli
KEGG pathway bgg00514
Organism: Brachybacterium ginsengisoli (Prokaryotes > Bacteria > Actinomycetota > Brachybacterium)
Derived from the reference map by orthology, which does not show that the pathway is active here.
Class: Metabolism > Glycan biosynthesis and metabolism

[Reactions]
* Dolichyl phosphate D-mannose + [Protein]-L-serine <=> Dolichyl phosphate + G13027 (R07620, EC 2.4.1.109). Catalysed by dolichyl-phosphate-mannose-protein mannosyltransferase: CFK41_10280.
